Pathway: Ribosome biogenesis in eukaryotes - Coccidioides posadasii
KEGG pathway cpw03008
Organism: Coccidioides posadasii (Eukaryotes > Fungi > Ascomycetes > Eurotiomycetes)
Projected from a reference pathway through KEGG orthologs, so not all of it need apply to this organism.
Class: Genetic Information Processing > Translation

Ribosomes are the cellular factories responsible for making proteins. In eukaryotes, ribosome biogenesis involves the production and correct assembly of four rRNAs and about 80 ribosomal proteins. It requires hundreds of factors not present in the mature particle. In the absence of these proteins, ribosome biogenesis is stalled and cell growth is terminated even under optimal growth conditions. The primary pre-rRNA transcript is assembled into the 90S pre-ribosome, which contains both 40S and 60S assembly factors. Within this complex, the pre-rRNA is cleaved. pre-60S ribosomes are subjected to several sequential processing steps in the nucleoplasm involving numerous assembly intermediates before it is exported to the cytoplasm and matured into the 60S ribosomal subunit. The pre-40S ribosome is matured to the small ribosomal subunit in the cytoplasm by cleavage.

Genes:
- CPC735_002230: Casein kinase II beta chain 1, putative [K03115]
- CPC735_013730: Casein kinase II beta chain 2, putative [K03115]
- CPC735_038380: Casein kinase II, alpha chain, putative [K03097; EC 2.7.11.1]
- CPC735_044790: Nrap family protein [K14544]
- CPC735_042170: RRP7 superfamily domain-containing protein [K14545]
- CPC735_049800: hypothetical protein [K14546]
- CPC735_020930: WD domain, G-beta repeat containing protein [K14548]
- CPC735_067280: WD domain, G-beta repeat containing protein [K14549]
- CPC735_013290: HEAT repeat containing protein [K14550]
- CPC735_066810: WD domain, G-beta repeat containing protein [K14552]
- CPC735_053570: WD domain, G-beta repeat containing protein [K14553]
- CPC735_061580: WD domain, G-beta repeat containing protein [K14554]
- CPC735_018950: WD domain, G-beta repeat containing protein [K14555]
- CPC735_070890: WD domain, G-beta repeat containing protein [K14556]
- CPC735_045890: hypothetical protein [K14557]
- CPC735_029900: periodic tryptophan protein 2, putative [K14558]
- CPC735_053800: Mpp10 family protein [K14559]
- CPC735_054500: S4 domain containing protein [K14560]
- CPC735_032370: Brix domain containing protein [K14561]
- CPC735_010170: rRNA methyltransferase NOP1 [K14563; EC 2.1.1.-]
- CPC735_046140: SIK1 protein, putative [K14564]
- CPC735_007370: NOSIC (NUC001) domain containing protein [K14565]
- CPC735_055690: small nucleolar ribonucleoprotein SNU13 [K12845]
- CPC735_028810: centromere/microtubule-binding protein cbf5, putative [K11131; EC 5.4.99.-]
- CPC735_024150: ribosome biogenesis protein Nhp2 [K11129]
- CPC735_047000: snoRNP protein GAR1, putative [K11128]
- CPC735_030940: nucleolar RNA-binding family protein [K11130]
- CPC735_061640: hypothetical protein [K14566]
- CPC735_068960: Utp14 protein [K14567]
- CPC735_028520: RNase3 domain containing protein [K03685; EC 3.1.26.3]
- CPC735_057300: Nucleolar essential protein 1, putative [K14568; EC 2.1.1.260]
- CPC735_068340: hypothetical protein [K14569]
- CPC735_070250: Putative ATPase family protein [K14521; EC 2.3.1.-]
- CPC735_038550: RNA 3'-terminal phosphate cyclase family protein [K11108]
- CPC735_024640: Ribonucleases P/MRP protein subunit POP1 containing protein [K01164; EC 3.1.26.5]
- CPC735_056060: hypothetical protein [K03538; EC 3.1.26.5]
- CPC735_023510: Rpp14 family protein [K03537; EC 3.1.26.5]
- CPC735_046520: hypothetical protein [K14526; EC 3.1.26.5]
- CPC735_025800: hypothetical protein [K14528; EC 3.1.26.5]
- CPC735_038370: RNase P subunit p30 family protein [K03539; EC 3.1.26.5]
- CPC735_037560: hypothetical protein [K14532]
- CPC735_013410: hypothetical protein [K14530; EC 3.1.26.5]
- CPC735_049990: exonuclease family protein [K14570; EC 3.1.-.-]
- CPC735_024000: exonuclease family protein [K14570; EC 3.1.-.-]
- CPC735_006340: exonuclease family protein [K13288; EC 3.1.-.-]
- CPC735_029930: exonuclease, putative [K12618; EC 3.1.13.-]
- CPC735_008200: XRN 5'-3' exonuclease N-terminus domain containing protein [K12619; EC 3.1.13.-]
- CPC735_022120: nucleolar GTP-binding protein, putative [K06943]
- CPC735_061030: GTP-binding family protein [K14537]
- CPC735_014160: GTP-binding protein, putative [K14538]
- CPC735_034800: ATPase, AAA family protein [K14571]
- CPC735_065560: hypothetical protein [K14572]
- CPC735_002290: RNA recognition motif containing protein [K14573]
- CPC735_030930: hypothetical protein [K11883]
- CPC735_010000: casein kinase, putative [K14758; EC 2.7.11.1]
- CPC735_046780: casein kinase, putative [K14758; EC 2.7.11.1]
- CPC735_013370: GTP-binding nuclear protein spi1, putative [K07936]
- CPC735_035360: Exportin 1, putative [K14290]
- CPC735_018200: 60S ribosomal export protein NMD3 [K07562]
- CPC735_069890: TAP C-terminal domain containing protein [K14284]
- CPC735_019410: Nuclear transport factor 2 domain containing protein [K14285]
- CPC735_027510: Eukaryotic translation initiation factor 6, putative [K03264]
- CPC735_036200: hypothetical protein [K14574]
- CPC735_017330: Elongation factor Tu GTP binding domain containing protein [K14536; EC 3.6.5.-]
- CPC735_025920: GTPase family protein [K14539; EC 3.6.1.-]
- CPC735_061730: ATPase, AAA family protein [K14575]
- CPC735_028700: hypothetical protein [K18532; EC 2.7.4.3]
- CPC735_065260: RIO1 family protein [K07178; EC 2.7.11.1]
- CPC735_015940: RIO1 family protein [K07179; EC 2.7.11.1]
